Pathway: Carbapenem biosynthesis - Mycobacterium kiyosense
KEGG pathway mky00332
Organism: Mycobacterium kiyosense (Prokaryotes > Bacteria > Actinomycetota > Mycobacterium)
Projected from a reference pathway through KEGG orthologs, so not all of it need apply to this organism.
Only part of this genome's gene assignments is listed here.
Class: Metabolism > Biosynthesis of other secondary metabolites

Carbapenems are broad-spectrum beta-lactam antibiotics, which are often considered as the antibiotics of last resort. A naturally occurring carbapenem, thienamycin, was first discovered in Streptomyces cattleya. This diagram shows how a simple carbapenem, carbapenem-3-carboxylate, is synthesized from malonyl-CoA and pyrroline-5-carboxylate. For structurally complex carbapenems, such as thienamycin, olivanic acid, epi-thienamycin and carbapenems of the OA-6129 group, uncertainty remains about the mechanism and timing for the inversion of the C-5 carbapenam bridgehead, the desaturation of the C-2/C-3 bond and the attachment of the C-2 and C-6 side chains.

Reactions:
L-Glutamate => L-Glutamyl 5-phosphate. ATP + L-Glutamate <=> ADP + L-Glutamyl 5-phosphate (R00239, EC 2.7.2.11). Catalysed by glutamate 5-kinase: proB (IWGMT90018_20420).
L-Glutamyl 5-phosphate => L-Glutamate 5-semialdehyde. L-Glutamate 5-semialdehyde + Orthophosphate + NADP+ <=> L-Glutamyl 5-phosphate + NADPH + H+ (R03313, EC 1.2.1.41). Catalysed by glutamate-5-semialdehyde dehydrogenase: proA (IWGMT90018_20510).
